Organism: Homo sapiens
Modification: phosphorylation
Evidence: text mining, prediction, high-throughput screens or automatic expansion of pathway diagrams; not curated as such by hand; the effect may be indirect

Proteins and sites reported downstream:
AQP2: Ser256 [REACH, Sparser; PMID 27892464]; Thr269 [REACH, Sparser; PMID 27892464]
CTTN: Tyr421 [REACH, Sparser; PMID 31667337]
EP300: Ser89 [Sparser; PMID 30836930]
HCLS1: Tyr378 [REACH; PMID 28465529]
LYPLA1: Ser209 [REACH; PMID 29648538]
PTK2: Tyr397 [REACH, Sparser; PMID 32195251]
PXN: Tyr118 [REACH; PMID 23844260]; Ser178 [REACH; PMID 23890137]
ROR2: Ser864 [Sparser; PMID 22017973]
SMAD1: Ser206 [REACH; PMID 28587781]
SRC: Tyr419 [Sparser; PMID 24077283]
STAT3: Tyr705 [Sparser; PMID 29502342]

Upstream protein: WNT5A
Protein name: Protein Wnt-5a